A KEGG organism pathway
Organism: Elizabethkingia miricola (Prokaryotes > Bacteria > Bacteroidota > Elizabethkingia)
Genes are placed on KEGG's reference pathway by orthology. The organism may not use every step.

Reactions:
* 3-Hydroxy-3-(4-methylpent-3-en-1-yl)glutaryl-CoA => 7-Methyl-3-oxo-6-octenoyl-CoA. 3-Hydroxy-3-(4-methylpent-3-en-1-yl)glutaryl-CoA <=> 7-Methyl-3-oxo-6-octenoyl-CoA + Acetate (R08090, EC 4.1.3.4). Catalysed by hydroxymethylglutaryl-CoA lyase: yngG (VO54_02464).
* 7-Methyl-3-oxo-6-octenoyl-CoA => 5-Methylhex-4-enoyl-CoA. 7-Methyl-3-oxo-6-octenoyl-CoA + CoA <=> 5-Methylhex-4-enoyl-CoA + Acetyl-CoA (R08091, EC 2.3.1.16). Catalysed by acetyl-CoA acyltransferase: fadA (VO54_00469).
* 3-Hydroxy-5-methylhex-4-enoyl-CoA => 5-Methyl-3-oxo-4-hexenoyl-CoA. 3-Hydroxy-5-methylhex-4-enoyl-CoA + NAD+ <=> 5-Methyl-3-oxo-4-hexenoyl-CoA + NADH + H+ (R08094, EC 1.1.1.35). Catalysed by 3-hydroxyacyl-CoA dehydrogenase: mmgB_2 (VO54_01782).
* 5-Methyl-3-oxo-4-hexenoyl-CoA => 3-Methylcrotonyl-CoA. 5-Methyl-3-oxo-4-hexenoyl-CoA + CoA <=> 3-Methylcrotonyl-CoA + Acetyl-CoA (R08095, EC 2.3.1.16). Catalysed by acetyl-CoA acyltransferase: fadA.

Name of this pathway: Pinene, camphor and geraniol degradation - Elizabethkingia miricola
KEGG pathway elb00907
Class: Metabolism > Metabolism of terpenoids and polyketides
